Homologous recombination - Alysiella filiformis
KEGG pathway aff03440
Organism: Alysiella filiformis (Prokaryotes > Bacteria > Betaproteobacteria > Alysiella)
Genes are placed on KEGG's reference pathway by orthology. The organism may not use every step.
Class: Genetic Information Processing > Replication and repair

Genes:
recJ (H3L97_05670): single-stranded-DNA-specific exonuclease RecJ [K07462; EC 3.1.-.-]
ssb (H3L97_08055): single-stranded DNA-binding protein [K03111]
recO (H3L97_08325): DNA repair protein RecO [K03584]
recR (H3L97_07990): recombination protein RecR [K06187]
recA (H3L97_05330): recombinase RecA [K03553]
polA (H3L97_02665): DNA polymerase I [K02335; EC 2.7.7.7]
ruvA (H3L97_02495): Holliday junction branch migration protein RuvA [K03550]
ruvB (H3L97_08800): Holliday junction branch migration DNA helicase RuvB [K03551; EC 5.6.2.4]
ruvC (H3L97_02295): crossover junction endodeoxyribonuclease RuvC [K01159; EC 3.1.21.10]
recG (H3L97_10960): ATP-dependent DNA helicase RecG [K03655; EC 5.6.2.4]
recB (H3L97_08315): exodeoxyribonuclease V subunit beta [K03582; EC 3.1.11.5]
recC (H3L97_03110): exodeoxyribonuclease V subunit gamma [K03583; EC 3.1.11.5]
recD (H3L97_09320): exodeoxyribonuclease V subunit alpha [K03581; EC 3.1.11.5]
dnaE (H3L97_00975): DNA polymerase III subunit alpha [K02337; EC 2.7.7.7]
H3L97_00015: DNA polymerase III subunit beta [K02338; EC 2.7.7.7]
dnaX (H3L97_06355): DNA polymerase III subunit gamma/tau [K02343; EC 2.7.7.7]
H3L97_08075: DNA polymerase III subunit delta [K02340; EC 2.7.7.7]
holB (H3L97_06790): DNA polymerase III subunit delta' [K02341; EC 2.7.7.7]
dnaQ (H3L97_00165): DNA polymerase III subunit epsilon [K02342; EC 2.7.7.7]
H3L97_02805: 3'-5' exonuclease [K02342; EC 2.7.7.7]
H3L97_09790: 3'-5' exonuclease [K02342; EC 2.7.7.7]
H3L97_01625: primosomal protein N' [K04066; EC 5.6.2.4]
priB (H3L97_07570): primosomal replication protein N [K02686]
